pyrimidine deoxyribonucleotides de novo biosynthesis II in Ascophyllum nodosum
Subsystem of 16bestgem Ascophyllum nodosum MALE, a genome-scale metabolic model of Ascophyllum nodosum. It holds 4 reactions and 46 genes.

- dUTP + H2O → diphosphate + H+ + dUMP in the cytosol. nucleoside-triphosphate diphosphatase, encoded by (A_nodosum_M_contig96_49_2) or (A_nodosum_M_contig124_40_1) or (A_nodosum_M_contig1931_1_1) or (A_nodosum_M_contig1877_7_2) or (A_nodosum_M_contig80_28_112) or (A_nodosum_M_contig543_19_2) or (A_nodosum_M_contig5893_2_7 and A_nodosum_M_contig7000_3_1) or (A_nodosum_M_contig157_6_6) or (A_nodosum_M_contig1198_2_1 and A_nodosum_M_contig1124_5_2) or (A_nodosum_M_contig122_20_1) or (A_nodosum_M_contig1205_3_1) or (A_nodosum_M_contig1889_1_3) or (A_nodosum_M_contig13_33_1) or (A_nodosum_M_contig5_95_1) or (A_nodosum_M_contig7000_3_1) or (A_nodosum_M_contig1178_14_4) or (A_nodosum_M_contig935_8_1) or (A_nodosum_M_contig204_52_2) or (A_nodosum_M_contig2346_7_1) or (A_nodosum_M_contig239_66_1) or (A_nodosum_M_contig254_10_1).
- a 5,10-methylenetetrahydrofolate + dUMP → dTMP + a 7,8-dihydrofolate in the cytosol. 5,10-Methylenetetrahydrofolate:dUMP C-methyltransferase, encoded by (A_nodosum_M_contig2279_5_1 and A_nodosum_M_contig2279_12_1) or (A_nodosum_M_contig52_14_2) or (A_nodosum_M_contig1765_13_1) or (A_nodosum_M_contig821_30_2) or (A_nodosum_M_contig330_19_4) or (A_nodosum_M_contig175_13_1) or (A_nodosum_M_contig94_65_1).
- ATP + dTMP → ADP + dTDP in the cytosol. ATP:dTMP phosphotransferase, encoded by A_nodosum_M_contig1148_30_1.
- ATP + dTDP → dTTP + ADP in the cytosol. ATP:nucleoside-diphosphate phosphatransferase, encoded by (A_nodosum_M_contig740_23_1) or (A_nodosum_M_contig809_17_1) or (A_nodosum_M_contig1218_32_4 and A_nodosum_M_contig175_36_29) or (A_nodosum_M_contig3060_5_1) or (A_nodosum_M_contig1058_41_2 and A_nodosum_M_contig227_18_1) or (A_nodosum_M_contig58_50_1) or (A_nodosum_M_contig37_40_2) or (A_nodosum_M_contig1218_32_4 and A_nodosum_M_contig175_36_29 and A_nodosum_M_contig29_35_1) or (A_nodosum_M_contig58_50_1 and A_nodosum_M_contig1071_7_1) or (A_nodosum_M_contig2082_13_1) or (A_nodosum_M_contig175_36_29) or (A_nodosum_M_contig1218_32_4) or (A_nodosum_M_contig227_18_1) or (A_nodosum_M_contig192_8_4) or (A_nodosum_M_contig29_35_1) or (A_nodosum_M_contig1071_7_1) or (A_nodosum_M_contig1058_41_2) or (A_nodosum_M_contig1257_28_2) or (A_nodosum_M_contig385_8_1).